UDP-N-acetyl-alpha-D-glucosamine biosynthesis in Lihuaxuella thermophila

Class: Nucleotide-sugar biosynthesis. Proteins placed by automatic annotation (unreviewed entries).

Sub-pathway: UDP-N-acetyl-alpha-D-glucosamine from N-acetyl-alpha-D-glucosamine 1-phosphate
Step 1 of 1: UDP-N-acetylglucosamine diphosphorylase (EC 2.7.7.23); glucosamine-1-phosphate N-acetyltransferase (EC 2.3.1.157). Genes: glmU (SAMN05444955_11652, A0A1H8I6C3)
  N-acetyl-alpha-D-glucosamine 1-phosphate + UTP + H(+) = UDP-N-acetyl-alpha-D-glucosamine + diphosphate [RHEA:13509]
  alpha-D-glucosamine 1-phosphate + acetyl-CoA = N-acetyl-alpha-D-glucosamine 1-phosphate + CoA + H(+) [RHEA:13725]
